Gut microbiome atlas model msp_0533: Streptomycin biosynthesis
Organism: unclassified Roseburia (metagenomic species pangenome msp_0533)
6 reactions.
The model file names no subsystems; reactions are grouped by the subsystem or pathway that their identifiers have in BiGG, VMH, KEGG or MetaCyc, so a group may be only a fragment of its pathway.

1. ATP:D-glucose 6-phosphotransferase, EC 2.7.1.1, 2.7.1.2
   ATP + D-Glucose -> ADP + D-glucose-6-phosphate  (cytosol)

2. 1D-myo-Inositol 3-phosphate phosphahydrolase, EC 3.1.3.25
   H2O + Inositol 3-phosphate -> Phosphate + H+ + L-Inositol  (cytosol)

3. dTTP:alpha-D-glucose-1-phosphate thymidylyltransferase, EC 2.7.7.24, 2.7.7.33
   Glucose-1-phosphate + TTP <-> PPi + dTDPglucose  (cytosol)

4. dTDPglucose 4,6-hydro-lyase, EC 4.2.1.46
   dTDPglucose -> H2O + dTDP-4-oxo-6-deoxy-D-glucose  (cytosol)

5. dTDP-4-dehydro-6-deoxy-D-glucose 3,5-epimerase, EC 5.1.3.13
   dTDP-4-oxo-6-deoxy-D-glucose <-> dTDP-4-oxo-L-rhamnose  (cytosol)

6. dTDP-6-deoxy-L-mannose:NADP+ 4-oxidoreductase, EC 1.1.1.133
   NADPH + H+ + dTDP-4-oxo-L-rhamnose -> NADP + dTDP-rhamnose  (cytosol)